Folate biosynthesis in archaeon GW2011 AR10

Genome GCA_000830275.1 (Other_Archaea); 4 of 9 orthologous groups present.

- FolE, GTP cyclohydrolase I (COG0302; EC 3.5.4.16): QT03_C0001G0207 (AJF59712.1, 193 aa)
  GTP + H2O = 7,8-dihydroneopterin 3'-triphosphate + formate + H(+)
- FolK, 7,8-dihydro-6-hydroxymethylpterin-pyrophosphokinase (COG0801; EC 2.7.6.3): QT03_C0001G0206 (AJF59711.1, 140 aa)
  6-hydroxymethyl-7,8-dihydropterin + ATP = (7,8-dihydropterin-6-yl)methyl diphosphate + AMP + H(+)
- FolC, Folylpolyglutamate synthase/Dihydrofolate synthase (COG0285; EC 6.3.2.12;EC 6.3.2.17): QT03_C0001G0185 (AJF59692.1, 411 aa)
  7,8-dihydropteroate + L-glutamate + ATP = 7,8-dihydrofolate + ADP + phosphate + H(+); (6S)-5,6,7,8-tetrahydrofolyl-(gamma-L-Glu)(n) + L-glutamate + ATP = (6S)-5,6,7,8-tetrahydrofolyl-(gamma-L-Glu)(n+1) + ADP + phosphate + H(+)
- FolA, Dihydrofolate reductase (COG0262; EC 1.5.1.3): QT03_C0001G0366 (AJF59867.1, 222 aa)
  (6S)-5,6,7,8-tetrahydrofolate + NADP(+) = 7,8-dihydrofolate + NADPH + H(+)
Not found in this genome: FolE2 (COG1469), NIF3 (COG0327), PhoA (COG1785), FolB (COG1539), FolP (COG0294)
